L-lysine biosynthesis via DAP pathway in Paraburkholderia phymatum STM815

Class: Amino-acid biosynthesis. Proteins placed by automatic annotation (unreviewed entries).

Sub-pathway: (S)-tetrahydrodipicolinate from L-aspartate
Step 1 of 4: aspartate kinase (EC 2.7.2.4). Genes: Bphy_1386 (B2JIR7)
  L-aspartate + ATP = 4-phospho-L-aspartate + ADP [RHEA:23776]
Step 2 of 4: aspartate-semialdehyde dehydrogenase (EC 1.2.1.11). Genes: asd (Bphy_4370, B2JQE4)
  L-aspartate 4-semialdehyde + phosphate + NADP(+) = 4-phospho-L-aspartate + NADPH + H(+) [RHEA:24284]
Step 3 of 4: 4-hydroxy-tetrahydrodipicolinate synthase (EC 4.3.3.7). Genes: dapA (Bphy_1427, B2JIV8), dapA (Bphy_4731, B2JRS1)
  L-aspartate 4-semialdehyde + pyruvate = (2S,4S)-4-hydroxy-2,3,4,5-tetrahydrodipicolinate + H2O + H(+) [RHEA:34171]

Sub-pathway: L-lysine from DL-2,6-diaminopimelate
Step 1 of 1: diaminopimelate decarboxylase (EC 4.1.1.20). Genes: lysA (Bphy_2802, B2JI28)
  meso-2,6-diaminopimelate + H(+) = L-lysine + CO2 [RHEA:15101]
